# Solute transport > carrier-mediated transport > MFS superfamily > solute transporter (UNE2)

Organism: Vanilla planifolia
Source: MapMan bin assignment (PLAZA 5.0)

Genes assigned to this bin (3):
- HPP92_012531
- HPP92_012534
- HPP92_013088

Identifier: 24.2.2.17
Parent bin: Solute transport > carrier-mediated transport > MFS superfamily
